Tetrahydrofolate interconversion in Melghirimyces profundicolus

Class: One-carbon metabolism. Proteins placed by automatic annotation (unreviewed entries).

Member: glycine hydroxymethyltransferase (EC 2.1.2.1). Genes: glyA (C8P63_105102, A0A2T6C2N4)
  (6R)-5,10-methylene-5,6,7,8-tetrahydrofolate + glycine + H2O = (6S)-5,6,7,8-tetrahydrofolate + L-serine [RHEA:15481]
Member: formate--tetrahydrofolate ligase (EC 6.3.4.3). Genes: fhs (C8P63_12055, A0A2T6BGR7)
  (6S)-5,6,7,8-tetrahydrofolate + formate + ATP = (6R)-10-formyltetrahydrofolate + ADP + phosphate [RHEA:20221]
Member: methenyltetrahydrofolate cyclohydrolase (EC 3.5.4.9); methylenetetrahydrofolate dehydrogenase (NADP(+)) (EC 1.5.1.5). Genes: folD (C8P63_12547, A0A2T6BD15)
  (6R)-5,10-methenyltetrahydrofolate + H2O = (6R)-10-formyltetrahydrofolate + H(+) [RHEA:23700]
  (6R)-5,10-methylene-5,6,7,8-tetrahydrofolate + NADP(+) = (6R)-5,10-methenyltetrahydrofolate + NADPH [RHEA:22812]
Other members. Genes: C8P63_12647 (A0A2T6BCE8)
